Menaquinone biosynthesis in Waddlia chondrophila WSU 86-1044

Class: Quinol/quinone metabolism. Proteins placed by automatic annotation (unreviewed entries).

Sub-pathway: menaquinol from 1,4-dihydroxy-2-naphthoate
Step 1 of 2: 1,4-dihydroxy-2-naphthoate polyprenyltransferase (EC 2.5.1.74). Genes: menA (wcw_1028, D6YW76)
  an all-trans-polyprenyl diphosphate + 1,4-dihydroxy-2-naphthoate + H(+) = a 2-demethylmenaquinol + CO2 + diphosphate [RHEA:26478]
Step 2 of 2: demethylmenaquinone methyltransferase (EC 2.1.1.163). Genes: menG (wcw_1033, D6YW81)
  a 2-demethylmenaquinol + S-adenosyl-L-methionine = a menaquinol + S-adenosyl-L-homocysteine + H(+) [RHEA:42640]

Not placed at a step:
Member: 1,4-dihydroxy-2-naphthoyl-CoA synthase (EC 4.1.3.36). Genes: menB (wcw_1027, D6YW75)
  2-succinylbenzoyl-CoA + H(+) = 1,4-dihydroxy-2-naphthoyl-CoA + H2O [RHEA:26562]
